A KEGG organism pathway
Organism: Schizophyllum commune (Eukaryotes > Fungi > Basidiomycetes > Agaricomycetes)
Projected from a reference pathway through KEGG orthologs, so not all of it need apply to this organism.

## Reactions
18-Hydroxyoleate => 9,10-Epoxy-18-hydroxystearate. 18-Hydroxyoleate + Lipid hydroperoxide <=> 9,10-Epoxy-18-hydroxystearate + Alcohol (R09463, EC 1.11.2.3). Catalysed by peroxygenase: SCHCODRAFT_02517392 (SCHCO_02517392).
(9Z)-Octadecenoic acid => 9,10-Epoxystearate. (9Z)-Octadecenoic acid + Lipid hydroperoxide <=> 9,10-Epoxystearate + Alcohol (R09462, EC 1.11.2.3). Catalysed by peroxygenase: SCHCODRAFT_02517392.

This pathway is Cutin, suberine and wax biosynthesis - Schizophyllum commune.
KEGG pathway scm00073
Class: Metabolism > Lipid metabolism
